Tetrahydrofolate interconversion in Triplophysa tibetana

Class: One-carbon metabolism. Proteins placed by automatic annotation (unreviewed entries).

Member: glycine hydroxymethyltransferase (EC 2.1.2.1). Genes: E1301_Tti018570 (A0A5A9N702)
  (6R)-5,10-methylene-5,6,7,8-tetrahydrofolate + glycine + H2O = (6S)-5,6,7,8-tetrahydrofolate + L-serine [RHEA:15481]
Member: methylenetetrahydrofolate reductase (NADPH) (EC 1.5.1.53); methylenetetrahydrofolate reductase [NAD(P)H] (EC 1.5.1.20). Genes: E1301_Tti019974 (A0A5A9NYX5)
  (6S)-5-methyl-5,6,7,8-tetrahydrofolate + NADP(+) = (6R)-5,10-methylene-5,6,7,8-tetrahydrofolate + NADPH + H(+) [RHEA:19817]
Member: formate--tetrahydrofolate ligase (EC 6.3.4.3). Genes: E1301_Tti008112 (A0A5A9NF52)
  (6S)-5,6,7,8-tetrahydrofolate + formate + ATP = (6R)-10-formyltetrahydrofolate + ADP + phosphate [RHEA:20221]
Member: methenyltetrahydrofolate cyclohydrolase (EC 3.5.4.9); formate--tetrahydrofolate ligase (EC 6.3.4.3). Genes: E1301_Tti006223 (A0A5A9NRD3)
  (6R)-5,10-methenyltetrahydrofolate + H2O = (6R)-10-formyltetrahydrofolate + H(+) [RHEA:23700]
  (6S)-5,6,7,8-tetrahydrofolate + formate + ATP = (6R)-10-formyltetrahydrofolate + ADP + phosphate [RHEA:20221]
Other members. Genes: E1301_Tti004820 (A0A5A9NT73)
